# Protein modification > acetylation > N-terminal acetylase (NatE)

Organism: Saccharum spontaneum
Source: MapMan bin assignment (PLAZA 5.0)

Genes assigned to this bin (4):
Sspon.03G0011560-3C, Sspon.03G0011560-2B, Sspon.03G0011560-4D, Sspon.03G0011560-1A

Identifier: 18.2.5
Parent bin: Protein modification > acetylation
